# Steroid degradation - Planococcus liqunii
KEGG pathway pliq00984
Organism: Planococcus liqunii (Prokaryotes > Bacteria > Bacilli > Planococcus)
The steps and any description are KEGG's general ones. This genome's genes are matched to them by orthology.
Only part of this genome's gene assignments is listed here.
Class: Metabolism > Xenobiotics biodegradation and metabolism

Reactions
3-[(3aS,4S,5R,7aS)-5-Hydroxy-7a-methyl-1-oxooctahydro-1H-inden-4-yl]-3-oxopropanoyl-CoA => Acetyl-CoA + (3aS,4S,5R,7aS)-5-Hydroxy-7a-methyl-1-oxooctahydro-1H-indene-4-carboxyl-CoA. 3-[(3aS,4S,5R,7aS)-5-Hydroxy-7a-methyl-1-oxooctahydro-1H-inden-4-yl]-3-oxopropanoyl-CoA + CoA <=> (3aS,4S,5R,7aS)-5-Hydroxy-7a-methyl-1-oxooctahydro-1H-indene-4-carboxyl-CoA + Acetyl-CoA (R13479, EC 2.3.1.16). Catalysed by acetyl-CoA acyltransferase: QWY22_02475, QWY22_06220.
9-Carboxy-6-methyl-3,7-dioxononanoyl-CoA => Acetyl-CoA + 7-Carboxy-4-methyl-5-oxoheptanoyl-CoA. 9-Carboxy-6-methyl-3,7-dioxononanoyl-CoA + CoA <=> 7-Carboxy-4-methyl-5-oxoheptanoyl-CoA + Acetyl-CoA (R13483, EC 2.3.1.16). Catalysed by acetyl-CoA acyltransferase: QWY22_02475, QWY22_06220.
(25R)-3-Oxocholest-4-en-26-oyl-CoA <=> (25S)-3-Oxocholest-4-en-26-oyl-CoA (R13462, EC 5.1.99.4). Catalysed by alpha-methylacyl-CoA racemase: QWY22_02490.
Propanal <=> Propanoyl-CoA. Propanal + NAD+ + CoA <=> Propanoyl-CoA + NADH + H+ (R09097, EC 1.2.1.87). Catalysed by acetaldehyde/propanal dehydrogenase: QWY22_10470, QWY22_17945.
3,24-Dioxocholest-4-en-26-oyl-CoA => Propanoyl-CoA + 3-Oxochol-4-en-24-oyl-CoA. 3,24-Dioxocholest-4-en-26-oyl-CoA + CoA <=> 3-Oxochol-4-en-24-oyl-CoA + Propanoyl-CoA (R13467, EC 2.3.1.16). Catalysed by acetyl-CoA acyltransferase: QWY22_02475, QWY22_06220.
3,22-Dioxochol-4-en-24-oyl-CoA => Acetyl-CoA + 3-Oxopregnene-20-carboxyl-CoA. 3,22-Dioxochol-4-en-24-oyl-CoA + CoA <=> 3-Oxopregnene-20-carboxyl-CoA + Acetyl-CoA (R13471, EC 2.3.1.16). Catalysed by acetyl-CoA acyltransferase: QWY22_02475, QWY22_06220.
